Glycosylphosphatidylinositol-anchor biosynthesis in Echinococcus multilocularis

Class: Glycolipid biosynthesis. Proteins placed by automatic annotation (unreviewed entries).

Other members. Genes: EmuJ_001186800 (A0A068XUB1), EmuJ_000335800 (A0A068XV93), EmuJ_000573800 (A0A068Y0W8), EmuJ_000429900 (A0A068Y1U7), A0A068Y214, EmuJ_000476700 (A0A068Y340), EmuJ_000727300 (A0A068YBN9), EmuJ_001023900 (A0A068YCM7), EmuJ_000822400 (A0A068YEI8), EmuJ_000843200 (A0A068YEQ4), EmuJ_001114920 (A0A068YF24), EmuJ_000869600 (A0A068YFF7), EmuJ_001029700 (A0A068YGY4), EmuJ_001106100 (A0A068YMA4), EmuJ_000245500 (A0A087W220), A0A0S4MNV5
